Protein translocation > mitochondrion > inner mitochondrion membrane TIM translocation system
Musa acuminata, MapMan bin assignment (PLAZA 5.0)

Identifier: 23.2.3
Parent bin: Protein translocation > mitochondrion
Child terms with annotated genes: Protein translocation > mitochondrion > inner mitochondrion membrane TIM translocation system > component Pam16 (2); Protein translocation > mitochondrion > inner mitochondrion membrane TIM translocation system > component Pam18 (3); Protein translocation > mitochondrion > inner mitochondrion membrane TIM translocation system > component Tim44 (1); Protein translocation > mitochondrion > inner mitochondrion membrane TIM translocation system > component Tim17 (3); Protein translocation > mitochondrion > inner mitochondrion membrane TIM translocation system > component Tim23 (4); Protein translocation > mitochondrion > inner mitochondrion membrane TIM translocation system > component Tim21 (1); Protein translocation > mitochondrion > inner mitochondrion membrane TIM translocation system > phosphatase component Tim50 (2); Protein translocation > mitochondrion > inner mitochondrion membrane TIM translocation system > component B14-7 (1)

Protein translocation > mitochondrion > inner mitochondrion membrane TIM translocation system > component Pam16 (2):
Ma04_g35270, Ma06_g27320

Protein translocation > mitochondrion > inner mitochondrion membrane TIM translocation system > component Pam18 (3):
Ma08_g17980 Ma09_g09620 Ma11_g18090

Protein translocation > mitochondrion > inner mitochondrion membrane TIM translocation system > component Tim44 (1):
Ma08_g07900

Protein translocation > mitochondrion > inner mitochondrion membrane TIM translocation system > component Tim17 (3):
Ma11_g10250, Ma10_g21990, Ma01_g07190

Protein translocation > mitochondrion > inner mitochondrion membrane TIM translocation system > component Tim23 (4):
Ma02_g11810, Ma04_g23810, Ma04_g36970, Ma06_g17330

Protein translocation > mitochondrion > inner mitochondrion membrane TIM translocation system > component Tim21 (1):
Ma03_g08260

Protein translocation > mitochondrion > inner mitochondrion membrane TIM translocation system > phosphatase component Tim50 (2):
Ma09_g27230, Ma10_g09250

Protein translocation > mitochondrion > inner mitochondrion membrane TIM translocation system > component B14-7 (1):
Ma09_g12100
